DTTP biosynthesis in Parolsenella catena

Class: Pyrimidine metabolism. Proteins placed by automatic annotation (unreviewed entries).

Member: thymidylate synthase (EC 2.1.1.45). Genes: thyA (Pcatena_09670, A0A3G9KA30)
  dUMP + (6R)-5,10-methylene-5,6,7,8-tetrahydrofolate = 7,8-dihydrofolate + dTMP [RHEA:12104]
